Tetrahydrofolate interconversion in Pampusana beccarii

Class: One-carbon metabolism. Proteins placed by automatic annotation (unreviewed entries).

Member: glycine hydroxymethyltransferase (EC 2.1.2.1). Genes: Shmt1 (ALOBEC_R02173, A0A7L4FB15)
  (6R)-5,10-methylene-5,6,7,8-tetrahydrofolate + glycine + H2O = (6S)-5,6,7,8-tetrahydrofolate + L-serine [RHEA:15481]
Member: methylenetetrahydrofolate reductase (NADPH) (EC 1.5.1.53); methylenetetrahydrofolate reductase [NAD(P)H] (EC 1.5.1.20). Genes: Mthfr (ALOBEC_R00362, A0A7L4G9A5)
  (6S)-5-methyl-5,6,7,8-tetrahydrofolate + NADP(+) = (6R)-5,10-methylene-5,6,7,8-tetrahydrofolate + NADPH + H(+) [RHEA:19817]
Other members. Genes: Mthfd1l (ALOBEC_R14669, A0A7L4FBE8), Shmt2 (ALOBEC_R09157, A0A7L4FIB6)
